A KEGG organism pathway
Organism: Neptunomonas japonica (Prokaryotes > Bacteria > other Gammaproteobacteria > Neptunomonas)
Genes are placed on KEGG's reference pathway by orthology. The organism may not use every step.
Only part of this genome's gene assignments is listed here.

Reaction sequence 1
1. Phosphoenolpyruvate + CO2 => Oxaloacetate. Orthophosphate + Oxaloacetate <=> H2O + Phosphoenolpyruvate + CO2 (R00345, EC 4.1.1.31). Catalysed by phosphoenolpyruvate carboxylase: ppc (NEJAP_3003).
2. Oxaloacetate => (S)-Malate. (S)-Malate + NAD+ <=> Oxaloacetate + NADH + H+ (R00342, EC 1.1.1.37). Catalysed by malate dehydrogenase: mdh (NEJAP_1363).

Reaction sequence 2 (genes listed for only part of it)
1. CO2 + D-Ribulose 1,5-bisphosphate => 3-Phospho-D-glycerate. Reaction R00024.
2. 3-Phospho-D-glycerate => 3-Phospho-D-glyceroyl phosphate. ATP + 3-Phospho-D-glycerate <=> ADP + 3-Phospho-D-glyceroyl phosphate (R01512, EC 2.7.2.3). Catalysed by phosphoglycerate kinase: pgk (NEJAP_0294).
3. 3-Phospho-D-glyceroyl phosphate => D-Glyceraldehyde 3-phosphate. D-Glyceraldehyde 3-phosphate + Orthophosphate + NAD+ <=> 3-Phospho-D-glyceroyl phosphate + NADH + H+ (R01061, EC 1.2.1.12). Catalysed by glyceraldehyde 3-phosphate dehydrogenase (phosphorylating): NEJAP_1977, NEJAP_2157.
4. D-Glyceraldehyde 3-phosphate <=> Glycerone phosphate (R01015, EC 5.3.1.1). Catalysed by triosephosphate isomerase (TIM): tpiA (NEJAP_3620).
5. D-Glyceraldehyde 3-phosphate + Glycerone phosphate => D-Fructose 1,6-bisphosphate. D-Fructose 1,6-bisphosphate <=> Glycerone phosphate + D-Glyceraldehyde 3-phosphate (R01068, EC 4.1.2.13). Catalysed by fructose-bisphosphate aldolase, class II: fbaA (NEJAP_0295).
6. D-Fructose 1,6-bisphosphate => D-Fructose 6-phosphate. D-Fructose 1,6-bisphosphate + H2O <=> D-Fructose 6-phosphate + Orthophosphate (R00762, EC 3.1.3.11). Catalysed by fructose-1,6-bisphosphatase I: fbp (NEJAP_2887).
7. D-Fructose 6-phosphate + D-Glyceraldehyde 3-phosphate <=> D-Erythrose 4-phosphate + D-Xylulose 5-phosphate (R01067, EC 2.2.1.1). Catalysed by transketolase: tktA (NEJAP_0292).
8. D-Erythrose 4-phosphate + Glycerone phosphate => Sedoheptulose 1,7-bisphosphate. Sedoheptulose 1,7-bisphosphate <=> Glycerone phosphate + D-Erythrose 4-phosphate (R01829, EC 4.1.2.13). Catalysed by fructose-bisphosphate aldolase, class II: fbaA.
9. From the product of step 7: D-Erythrose 4-phosphate + D-Fructose 6-phosphate => Sedoheptulose 7-phosphate + D-Glyceraldehyde 3-phosphate. Sedoheptulose 7-phosphate + D-Glyceraldehyde 3-phosphate <=> D-Erythrose 4-phosphate + D-Fructose 6-phosphate (R08575, EC 2.2.1.2). Catalysed by transaldolase: talA (NEJAP_1134).
10. From the product of step 8: Sedoheptulose 1,7-bisphosphate => Sedoheptulose 7-phosphate. Reaction R01845.
11. Sedoheptulose 7-phosphate + D-Glyceraldehyde 3-phosphate <=> D-Ribose 5-phosphate + D-Xylulose 5-phosphate (R01641, EC 2.2.1.1). Catalysed by transketolase: tktA.
12. D-Ribose 5-phosphate <=> D-Ribulose 5-phosphate (R01056, EC 5.3.1.6). Catalysed by ribose 5-phosphate isomerase A: rpiA (NEJAP_3490).
13. From the product of step 11: D-Xylulose 5-phosphate => D-Ribulose 5-phosphate. D-Ribulose 5-phosphate <=> D-Xylulose 5-phosphate (R01529, EC 5.1.3.1). Catalysed by ribulose-phosphate 3-epimerase: rpe (NEJAP_0785).
14. D-Ribulose 5-phosphate => D-Ribulose 1,5-bisphosphate. Reaction R01523.

Further reactions
* Oxaloacetate => Phosphoenolpyruvate. ATP + Oxaloacetate <=> ADP + Phosphoenolpyruvate + CO2 (R00341, EC 4.1.1.49). Catalysed by phosphoenolpyruvate carboxykinase (ATP): pckA (NEJAP_3472).
* (S)-Malate <=> Pyruvate + CO2. (S)-Malate + NADP+ <=> Pyruvate + CO2 + NADPH + H+ (R00216, EC 1.1.1.40). Catalysed by malate dehydrogenase (oxaloacetate-decarboxylating)(NADP+): maeB (NEJAP_0352).

Name of this pathway: Carbon fixation in photosynthetic organisms - Neptunomonas japonica
KEGG pathway njp00710
Class: Metabolism > Energy metabolism

Modules complete in this genome
* CAM (Crassulacean acid metabolism), dark (M00168)
